Glycolysis / Gluconeogenesis - Candidatus Protochlamydia naegleriophila
KEGG pathway pnl00010
Organism: Candidatus Protochlamydia naegleriophila (Prokaryotes > Bacteria > Chlamydiota > Protochlamydia)
Derived from the reference map by orthology, which does not show that the pathway is active here.
Class: Metabolism > Carbohydrate metabolism

Glycolysis is the process of converting glucose into pyruvate and generating small amounts of ATP (energy) and NADH (reducing power). It is a central pathway that produces important precursor metabolites: six-carbon compounds of glucose-6P and fructose-6P and three-carbon compounds of glycerone-P, glyceraldehyde-3P, glycerate-3P, phosphoenolpyruvate, and pyruvate. Acetyl-CoA, another important precursor metabolite, is produced by oxidative decarboxylation of pyruvate. When the enzyme genes of this pathway are examined in completely sequenced genomes, the reaction steps of three-carbon compounds from glycerone-P to pyruvate form a conserved core module, which is found in almost all organisms and which sometimes contains operon structures in bacterial genomes. Gluconeogenesis is a synthesis pathway of glucose from noncarbohydrate precursors. It is essentially a reversal of glycolysis with minor variations of alternative paths.

Glycolysis, core module involving three-carbon compounds (module M00002, complete in this genome):
1. Glycerone phosphate <=> D-Glyceraldehyde 3-phosphate. D-Glyceraldehyde 3-phosphate <=> Glycerone phosphate (R01015, EC 5.3.1.1). Catalysed by triosephosphate isomerase (TIM): tpiA (PNK_0957).
2. D-Glyceraldehyde 3-phosphate <=> 3-Phospho-D-glyceroyl phosphate. D-Glyceraldehyde 3-phosphate + Orthophosphate + NAD+ <=> 3-Phospho-D-glyceroyl phosphate + NADH + H+ (R01061, EC 1.2.1.12). Catalysed by glyceraldehyde 3-phosphate dehydrogenase (phosphorylating): gapA (PNK_1936).
3. 3-Phospho-D-glyceroyl phosphate <=> 3-Phospho-D-glycerate. ATP + 3-Phospho-D-glycerate <=> ADP + 3-Phospho-D-glyceroyl phosphate (R01512, EC 2.7.2.3). Catalysed by phosphoglycerate kinase: pgk (PNK_0255).
4. 3-Phospho-D-glycerate <=> 2-Phospho-D-glycerate. 2-Phospho-D-glycerate <=> 3-Phospho-D-glycerate (R01518, EC 5.4.2.11). Catalysed by 2,3-bisphosphoglycerate-dependent phosphoglycerate mutase: pgma1 (PNK_0157); 2,3-bisphosphoglycerate-dependent phosphoglycerate mutase: pgma3 (PNK_0715).
5. 2-Phospho-D-glycerate <=> Phosphoenolpyruvate. 2-Phospho-D-glycerate <=> Phosphoenolpyruvate + H2O (R00658, EC 4.2.1.11). Catalysed by enolase 1/2/3: eno (PNK_0128).
6. Phosphoenolpyruvate => Pyruvate. ATP + Pyruvate <=> ADP + Phosphoenolpyruvate (R00200, EC 2.7.1.40). Catalysed by pyruvate kinase: pyk (PNK_1620).

Pyruvate oxidation, pyruvate => acetyl-CoA (module M00307, complete in this genome):
1. Pyruvate + Thiamin diphosphate => 2-(alpha-Hydroxyethyl)thiamine diphosphate. Pyruvate + Thiamin diphosphate <=> 2-(alpha-Hydroxyethyl)thiamine diphosphate + CO2 (R00014, EC 1.2.4.1). Catalysed by pyruvate dehydrogenase E1 component subunit alpha: pdhA (PNK_0896); pyruvate dehydrogenase E1 component subunit beta: pdhB (PNK_0897).
2. 2-(alpha-Hydroxyethyl)thiamine diphosphate + Enzyme N6-(lipoyl)lysine <=> [Dihydrolipoyllysine-residue acetyltransferase] S-acetyldihydrolipoyllysine + Thiamin diphosphate (R03270, EC 1.2.4.1). Catalysed by pyruvate dehydrogenase E1 component subunit alpha: pdhA; pyruvate dehydrogenase E1 component subunit beta: pdhB.
3. [Dihydrolipoyllysine-residue acetyltransferase] S-acetyldihydrolipoyllysine <=> Acetyl-CoA + Enzyme N6-(dihydrolipoyl)lysine. Acetyl-CoA + Enzyme N6-(dihydrolipoyl)lysine <=> CoA + [Dihydrolipoyllysine-residue acetyltransferase] S-acetyldihydrolipoyllysine (R02569, EC 2.3.1.12). Catalysed by pyruvate dehydrogenase E2 component (dihydrolipoyllysine-residue acetyltransferase): pdhC (PNK_0898).
* Alternative to steps 1-3: Pyruvate => Acetyl-CoA. Pyruvate + CoA + NAD+ <=> Acetyl-CoA + CO2 + NADH + H+ (R00209, EC 1.2.1.104). Catalysed by pyruvate dehydrogenase E1 component subunit alpha: pdhA; pyruvate dehydrogenase E1 component subunit beta: pdhB; dihydrolipoyl dehydrogenase: lpdA1 (PNK_0143), lpdA2 (PNK_0792); pyruvate dehydrogenase E2 component (dihydrolipoyllysine-residue acetyltransferase): pdhC.
4. Enzyme N6-(dihydrolipoyl)lysine <=> Enzyme N6-(lipoyl)lysine. Enzyme N6-(dihydrolipoyl)lysine + NAD+ <=> Enzyme N6-(lipoyl)lysine + NADH + H+ (R07618, EC 1.8.1.4). Catalysed by dihydrolipoyl dehydrogenase: lpdA1, lpdA2.

Glycolysis (Embden-Meyerhof pathway), glucose => pyruvate (module M00001, partly present):
1. alpha-D-Glucose => alpha-D-Glucose 6-phosphate. ATP + alpha-D-Glucose <=> ADP + alpha-D-Glucose 6-phosphate (R01786, EC 2.7.1.2). Catalysed by glucokinase: PNK_1119.
2. alpha-D-Glucose 6-phosphate <=> D-Fructose 6-phosphate (R13199, EC 5.3.1.9). Catalysed by glucose-6-phosphate isomerase: pgi (PNK_1530).
3. D-Fructose 6-phosphate => D-Fructose 1,6-bisphosphate. Reaction R00756 or R05805. No gene is listed for this step.
4. D-Fructose 1,6-bisphosphate <=> Glycerone phosphate + D-Glyceraldehyde 3-phosphate (R01068, EC 4.1.2.13). Catalysed by fructose-bisphosphate aldolase, class I: fbaB (PNK_1121).
5. Glycerone phosphate <=> D-Glyceraldehyde 3-phosphate. Reaction R01015 (tpiA), as in step 1 of module M00002.
6. D-Glyceraldehyde 3-phosphate <=> 3-Phospho-D-glyceroyl phosphate. Reaction R01061 (gapA), as in step 2 of module M00002.
7. 3-Phospho-D-glyceroyl phosphate <=> 3-Phospho-D-glycerate. Reaction R01512 (pgk), as in step 3 of module M00002.
8. 3-Phospho-D-glycerate <=> 2-Phospho-D-glycerate. Reaction R01518 (pgma1, pgma3), as in step 4 of module M00002.
9. 2-Phospho-D-glycerate <=> Phosphoenolpyruvate. Reaction R00658 (eno), as in step 5 of module M00002.
10. Phosphoenolpyruvate => Pyruvate. Reaction R00200 (pyk), as in step 6 of module M00002.

Gluconeogenesis, oxaloacetate => fructose-6P (module M00003, partly present):
1. Oxaloacetate => Phosphoenolpyruvate. GTP + Oxaloacetate <=> GDP + Phosphoenolpyruvate + CO2 (R00431, EC 4.1.1.32). Catalysed by phosphoenolpyruvate carboxykinase (GTP): pckG (PNK_0366). Alternatively: ITP + Oxaloacetate <=> IDP + Phosphoenolpyruvate + CO2 (R00726, EC 4.1.1.32). Catalysed by phosphoenolpyruvate carboxykinase (GTP): pckG.
2. Phosphoenolpyruvate <=> 2-Phospho-D-glycerate. Reaction R00658 (eno), as in step 5 of module M00002.
3. 2-Phospho-D-glycerate <=> 3-Phospho-D-glycerate. Reaction R01518 (pgma1, pgma3), as in step 4 of module M00002.
4. 3-Phospho-D-glycerate <=> 3-Phospho-D-glyceroyl phosphate. Reaction R01512 (pgk), as in step 3 of module M00002.
5. 3-Phospho-D-glyceroyl phosphate <=> D-Glyceraldehyde 3-phosphate. Reaction R01061 (gapA), as in step 2 of module M00002.
6. D-Glyceraldehyde 3-phosphate <=> Glycerone phosphate. Reaction R01015 (tpiA), as in step 1 of module M00002.
7. Glycerone phosphate + D-Glyceraldehyde 3-phosphate <=> D-Fructose 1,6-bisphosphate. Reaction R01068 (fbaB), as in step 4 of module M00001.
8. D-Fructose 1,6-bisphosphate => D-Fructose 6-phosphate. Reaction R00762. No gene is listed for this step.

Further reactions:
* beta-D-Glucose => beta-D-Glucose 6-phosphate. ATP + beta-D-Glucose <=> ADP + beta-D-Glucose 6-phosphate (R01600, EC 2.7.1.2). Catalysed by glucokinase: PNK_1119.
* alpha-D-Glucose 6-phosphate <=> beta-D-Glucose 6-phosphate (R02739, EC 5.3.1.9). Catalysed by glucose-6-phosphate isomerase: pgi.
* alpha-D-Glucose 6-phosphate <=> beta-D-Fructose 6-phosphate (R02740, EC 5.3.1.9). Catalysed by glucose-6-phosphate isomerase: pgi.
* D-Fructose 6-phosphate <=> D-Fructose 1,6-bisphosphate. Diphosphate + D-Fructose 6-phosphate <=> Orthophosphate + D-Fructose 1,6-bisphosphate (R00764, EC 2.7.1.90). Catalysed by diphosphate-dependent phosphofructokinase: pfkA (PNK_1235).
* Pyruvate <=> Phosphoenolpyruvate. ATP + Pyruvate + H2O <=> AMP + Phosphoenolpyruvate + Orthophosphate (R00199, EC 2.7.9.2). Catalysed by pyruvate, water dikinase: ppsA (PNK_2022).
* Acetate => Acetyl-CoA. ATP + Acetate + CoA <=> AMP + Diphosphate + Acetyl-CoA (R00235, EC 6.2.1.1). Catalysed by acetyl-CoA synthetase: acs (PNK_1303), acsA (PNK_1863).
* Acetaldehyde <=> Acetate. Acetaldehyde + NADP+ + H2O <=> Acetate + NADPH + H+ (R00711, EC 1.2.1.-). Catalysed by aldehyde dehydrogenase: aldA (PNK_1796).
* Ethanol <=> Acetaldehyde. Ethanol + NADP+ <=> Acetaldehyde + NADPH + H+ (R00746, EC 1.1.1.2). Catalysed by alcohol dehydrogenase (NADP+): adh (PNK_0787).
* Ethanol <=> Acetaldehyde. Ethanol + NAD+ <=> Acetaldehyde + NADH + H+ (R00754, EC 1.1.1.1). Catalysed by S-(hydroxymethyl)glutathione dehydrogenase / alcohol dehydrogenase: adhB (PNK_1829); alcohol dehydrogenase, propanol-preferring: adhA (PNK_2318).

Compounds on the reference map, across all species:
Pyruvate; Acetyl-CoA; D-Glucose; Acetate; Oxaloacetate; Thiamin diphosphate; Phosphoenolpyruvate; Acetaldehyde; D-Fructose 6-phosphate; D-Glucose 1-phosphate; Glycerone phosphate; D-Glyceraldehyde 3-phosphate; (S)-Lactate; 3-Phospho-D-glycerate; beta-D-Glucose; 3-Phospho-D-glyceroyl phosphate; alpha-D-Glucose; D-Fructose 1,6-bisphosphate; Ethanol; 2-Phospho-D-glycerate; alpha-D-Glucose 6-phosphate; 2,3-Bisphospho-D-glycerate; beta-D-Glucose 6-phosphate; Salicin; 2-(alpha-Hydroxyethyl)thiamine diphosphate; Arbutin; Arbutin 6-phosphate; Salicin 6-phosphate; Enzyme N6-(lipoyl)lysine; Enzyme N6-(dihydrolipoyl)lysine; [Dihydrolipoyllysine-residue acetyltransferase] S-acetyldihydrolipoyllysine

Modules complete in this genome:
* Glycolysis, core module involving three-carbon compounds (M00002)
* Pyruvate oxidation, pyruvate => acetyl-CoA (M00307)

Related pathways:
* Citrate cycle (TCA cycle); Pentose phosphate pathway; Starch and sucrose metabolism; Pyruvate metabolism; Propanoate metabolism; Carbon fixation by Calvin cycle
